EMBL GEMs Thermosediminibacter oceani DSM 16646: Reactions with no subsystem
Organism: Thermosediminibacter oceani DSM 16646
19 reactions and 15 genes.

- Arsenate + Reduced thioredoxin => Arsenite + H2O + Oxidized thioredoxin in the cytosol. Arsenate reductase (thioredoxin) (EC 1.20.4.4), encoded by WP_013275397.1.
- 4-Carboxymuconolactone => CO2 + H+ + 5-Oxo-4,5-dihydrofuran-2-acetate in the cytosol. 4 carboxymuconolactone decarboxylase (EC 4.1.1.44), no gene assigned.
- L-Glutamate + Mercaptopyruvate => 2-Oxoglutarate + L-Cysteine in the cytosol. Cysteine transaminase irreversible (EC 2.6.1.3), no gene assigned.
- L-Cysteine + H+ + NADPH => L-Alanine + Hydrogen sulfide + NADP+ in the cytosol. Cysteine lyase (nadph), encoded by WP_013276985.1.
- 0.000215957 10-Formyltetrahydrofolate + 0.497466 L-Alanine + 0.000215957 S-Adenosyl-L-methionine + 0.286451 L-Arginine + 0.233442 L-Asparagine + 0.233442 L-Aspartate + 52.4155 ATP + 0.00504062 Calcium + 0.00504062 Chloride + 0.000557809 CoA + 9.68419e-05 Co2+ + 0.129292 CTP + 0.000686609 Cu2+ + 0.0886878 L-Cysteine + 0.0253397 DATP + 0.0261638 DCTP + 0.0261638 DGTP + 0.0253397 DTTP + 0.000215957 FAD + 0.00650293 Fe2+ + 0.00756142 Fe3+ + 0.254849 L-Glutamine + 0.254849 L-Glutamate + 0.59329 Glycine + 0.208303 GTP + 47.0666 H2O + 0.0917461 L-Histidine + 0.281354 L-Isoleucine + 0.189029 Potassium + 0.436303 L-Leucine + 0.332324 L-Lysine + 0.148832 L-Methionine + 0.00840103 Magnesium + 0.000215957 5,10-Methylenetetrahydrofolate + 0.000669178 Mn2+ + 9.68419e-05 Menaquinol 8 + 0.00177318 NAD+ + 0.000432883 NADP+ + 0.179414 L-Phenylalanine + 0.214074 L-Proline + 0.000215957 Pyridoxal 5'-phosphate + 0.000215957 Riboflavin + 0.208977 L-Serine + 0.004201 Sulfate + 0.000215957 5,6,7,8-Tetrahydrofolate + 0.000215957 Thiamine diphosphate + 0.245675 L-Threonine + 0.0550478 L-Tryptophan + 0.133541 L-Tyrosine + 0.0968419 Undecaprenyl-diphospho-N-acetylmuramoyl-(N-acetylglucosamine)-L-ala-D-glu-meso-2,6-diaminopimeloyl-D-ala-D-ala + 0.139553 UTP + 0.409798 L-Valine + 0.000330231 Zinc => 52.2462 ADP + 52.2462 H+ + 52.242 Phosphate + 0.749462 Diphosphate in the cytosol. Biomass reaction, no gene assigned.
- 2 Reduced glutathione + S-Sulfo-L-cysteine <=> L-Cysteine + Oxidized glutathione + H+ + Sulfite in the cytosol. SCYSSL, no gene assigned.
- 8 H+ + Sulfite + 3 Ferredoxin (reduced form 4:2) => 3 H2O + Hydrogen sulfide + 3 Ferredoxin (oxidized form 4:2) in the cytosol. Sulfite reductase (ferredoxin dependent), no gene assigned.
- Acetaldehyde + H2O + Ferredoxin (oxidized form 4:2) => Acetate + 3 H+ + Ferredoxin (reduced form 4:2) in the cytosol. Acetaldehyde:ferredoxin oxidoreductase, encoded by WP_013275214.1.
- CoA + Pyruvate + Ferredoxin (oxidized form 4:2) <=> Acetyl-CoA + CO2 + H+ + Ferredoxin (reduced form 4:2) in the cytosol. Pyruvate synthase, encoded by WP_013276860.1 and WP_013276861.1 and WP_013276862.1 and WP_013276863.1.
- 2 S-Adenosyl-L-methionine + Coproporphyrinogen III + 2 NADPH + 2 Ferredoxin (oxidized form 4:2) => 2 CO2 + 2 5'-Deoxyadenosine + 2 H+ + 2 L-Methionine + 2 NADP+ + Protoporphyrinogen IX + 2 Ferredoxin (reduced form 4:2) in the cytosol. Oxygen Independent coproporphyrinogen-III oxidase, encoded by WP_013275709.1.
- L-Homocysteine + L-Serine => H2O + L Cystathionine in the cytosol. Cystathionine b synthase, encoded by WP_013275527.1.
- H2O + L Cystathionine => 2-Oxobutanoate + L-Cysteine + Ammonium in the cytosol. Cystathionine g lyase, encoded by WP_013275528.1.
- 2-Hydroxyhepta-2-4-dienedioate <=> 2-Oxohept-3-ene-1,7-dioate in the cytosol. 2-hydroxyhepta-2,4-diene-1,7-dioate isomerase, no gene assigned.
- 5-Formamido-1-(5-phospho-D-ribosyl)imidazole-4-carboxamide => H2O + IMP in the cytosol. IMP cyclohydrolase (EC 3.5.4.10), encoded by WP_013276278.1.
- CTP + 3-Deoxy-D-manno-2-octulosonate => CMP-3-deoxy-D-manno-octulosonate + Diphosphate in the cytosol. KDOCT (EC 2.7.7.38), no gene assigned.
- H2O + 2-Oxopent-4-enoate => 4-Hydroxy-2-oxopentanoate in the cytosol. OP4ENH3 (EC 4.2.1.80), encoded by WP_013275207.1.
- 4-Hydroxy-2-oxopentanoate => Acetaldehyde + Pyruvate in the cytosol. HOPNTAL3 (EC 4.1.3.39), encoded by WP_013275209.1.
- 3-Phospho-D-glyceroyl phosphate + ADP <=> 3-Phospho-D-glycerate + ATP in the cytosol. Phosphoglycerate kinase, encoded by WP_013276604.1.
- 3-Phospho-D-glycerate <=> D-Glycerate 2-phosphate in the cytosol. Phosphoglycerate mutase (EC 5.4.2.12), encoded by WP_013276602.1.

Genes: WP_013275214.1, WP_013275397.1, WP_013275709.1, WP_013276985.1, WP_013275528.1, WP_013275527.1, WP_013275209.1, WP_013276278.1, WP_013275207.1, WP_013276604.1, WP_013276602.1, WP_013276860.1, WP_013276861.1, WP_013276862.1, WP_013276863.1